L-methionine biosynthesis via de novo pathway in Pseudofulvimonas gallinarii

Class: Amino-acid biosynthesis. Proteins placed by automatic annotation (unreviewed entries).

Sub-pathway: L-homoserine from L-aspartate
Step 1 of 3: aspartate kinase (EC 2.7.2.4); homoserine dehydrogenase (EC 1.1.1.3). Genes: EDC25_11126 (A0A4S3KW19)
  L-aspartate + ATP = 4-phospho-L-aspartate + ADP [RHEA:23776]
  L-homoserine + NAD(+) = L-aspartate 4-semialdehyde + NADH + H(+) [RHEA:15757]
  L-homoserine + NADP(+) = L-aspartate 4-semialdehyde + NADPH + H(+) [RHEA:15761]
Step 2 of 3: aspartate-semialdehyde dehydrogenase (EC 1.2.1.11). Genes: asd (EDC25_11522, A0A4S3KZC3)
  L-aspartate 4-semialdehyde + phosphate + NADP(+) = 4-phospho-L-aspartate + NADPH + H(+) [RHEA:24284]
Step 3 of 3: homoserine dehydrogenase (EC 1.1.1.3). Genes: EDC25_104126 (A0A4R3LNP4)
  L-homoserine + NAD(+) = L-aspartate 4-semialdehyde + NADH + H(+) [RHEA:15757]
  L-homoserine + NADP(+) = L-aspartate 4-semialdehyde + NADPH + H(+) [RHEA:15761]

Sub-pathway: L-methionine from L-homocysteine (MetH route)
Step 1 of 1: methionine synthase (EC 2.1.1.13). Genes: EDC25_1124 (A0A4R3LC65)
  (6S)-5-methyl-5,6,7,8-tetrahydrofolate + L-homocysteine = (6S)-5,6,7,8-tetrahydrofolate + L-methionine [RHEA:11172]

Not placed at a step:
Other members. Genes: EDC25_12137 (A0A4R3L639)
